diacylglycerol biosynthesis (PUFA enrichment in oilseed)

Organism: Cucumis sativus
Source: CucumberCyc enzyme list, placed on PMN pathways by enzyme name (computationally predicted pathway/genome database)

Identifier: PWY-6804
Pathway class: Fatty Acid and Lipid Biosynthesis
Linked pathways: a phosphatidylcholine -> phospholipid desaturation; a 1,2-diacyl-sn-glycerol -> diacylglycerol and triacylglycerol biosynthesis
Evidence in the reference record: experimental
References: PMID 19833868

Summary (from the reference record of this pathway):
Triacyglycerols (TAG) from vegetable oils are a major source of essential fatty acids in human diet, namely polyunsaturated fatty acids (PUFA) linoleate (18:2) and linolenate (18:3). In oilseeds, TAG is synthesized via the Kennedy pathway, where the precursor diacylglycerol (DAG) is de novo synthesized from glycerol-3-phosphate. In addition to the Kennedy pathway, there are several other paths supplying DAG for TAG biosynthesis during seed development in plants [PMID 19329563]. Since further desaturation of 18:1 to form 18:2 and 18:3 occurs mainly in phosphatidylcholine (PC, see phospholipid desaturation), together, these alternative paths in converting PC to DAG can provide enrichment of the PUFA content in TAG. 1) reverse reaction of CDP-choline:1,2-diacylglycerol cholinephosphotransferase (CPT, 2.7.8.2) Radio tracer studies using microsomes isolated from developing safflower cotyledons indicated that CPT catalyzes a reversible exchange of diacylglycerol moieties between pools of PC and DAG. The maximum activity of CPT coincides with the maximum rate of accumulation of PC and TAG. It is very plausible that the releasing of PUFA-contained DAG from PC, catalyzed by the reverse activity of CPT, may contribute to the enrichment of PUFA in TAG. 2) phosphatidylcholine:diacylglycerol cholinephosphotransferase A novel enzyme was recently isolated from Arabidopsis [PMID 19833868]. The Arabidopsis phosphatidylcholine:diacylglycerol cholinephosphotransferase, encoded by ROD1, catalyzes the transfer of phosphocholine head group from PC to DAG. The interconversion of PC and DAG catalyzed by ROD1 provides a major route through which 18:1 (in DAG) enters PC for further desaturation, and in turn the PUFAs 18:2 and 18:3 (in PC) re-enter to the DAG pool for TAG biosynthesis. Arabidopsis ROD1 mutants had a 40% reduction of 18:2 and 18:3 in the seed TAG. It was postulated that a phospholipase C (3.1.4.3) activity may also generate DAG for TAG synthesis. However no such activity has been reported in developing seeds [PMID 19329563]. Besides the paths depicted here, an acyl editing mechanism also exists that can further enrich PUFA in oilseed TAG [PMID 19329563].

Reactions in order:
1. a phosphatidylcholine + a 1,2-diacyl-sn-glycerol => a 1,2-diacyl-sn-glycerol + a phosphatidylcholine (EC 2.7.8; RXN-12386)
   no enzyme is linked to this step in the database
2. a phosphatidylcholine + CMP + H+ => a 1,2-diacyl-sn-glycerol + CDP-choline (EC 2.7.8.2; RXN-5781)
   enzyme: diacylglycerol cholinephosphotransferase, encoded by Cucsa.325500, Cucsa.159350, Cucsa.096260, Cucsa.284180, Cucsa.292600

Genes (5): Cucsa.325500, Cucsa.159350, Cucsa.096260, Cucsa.284180, Cucsa.292600
